Strigolactone biosynthesis

Organism: Oryza glaberrima
Source: Plant Reactome R-OGL-5367729; GO: strigolactone biosynthetic process (GO:1901601)

Inferred computationally, by protein orthology, from the curated rice pathway; names of forms and residue numbers follow that pathway's proteins.

Part of: Hormone signaling, transport, and metabolism; Strigolactone signaling

Steps (the source gives no order; links and order are inferred where one step's product is used by another):

(1) 9-cis-beta-carotene [plastid stroma]->9-cis-10'-apo-beta-carotenal [plastid stroma]
Inputs: 9-cis-beta-carotene + O2
Outputs: 9-cis-10'-apo-beta-carotenal + beta-ionone
Location: plastid stroma
Catalyst: LOC127771882, oxidoreductase activity, acting on single donors with incorporation of molecular oxygen, incorporation of two atoms of oxygen (EC 1.13.11)
Followed by: step 2

(2) 9-cis-10'-apo-beta-carotenal [plastid stroma]->(2E,4E,6E)-7-hydroxy-4-methylhepta-2,4,6-trienal [plastid stroma]
Inputs: 9-cis-10'-apo-beta-carotenal + 2 O2
Outputs: (2E,4E,6E)-7-hydroxy-4-methylhepta-2,4,6-trienal + carlactone
Location: plastid stroma
Catalyst: CCD8, oxidoreductase activity, acting on single donors with incorporation of molecular oxygen, incorporation of two atoms of oxygen (EC 1.13.11)
Where:
  CCD8 = any of ORGLA01G0250600, LOC127757444

(3) carlactone [cytosol]->strigolactone [cytosol]
Inputs: carlactone
Outputs: strigolactone
Location: cytosol
Catalyst: LOC127764345, oxidoreductase activity, acting on paired donors, with incorporation or reduction of molecular oxygen, NAD(P)H as one donor, and incorporation of one atom of oxygen (EC 1.14.13)

Genes (4): LOC127757444, LOC127764345, LOC127771882, ORGLA01G0250600